One subsystem of Fumigatus_GEM (panAsp-GEM), a genome-scale metabolic model of Aspergillus fumigatus: 22 reactions and 21 genes.
The model file names no subsystems; reactions are grouped by the subsystem or pathway that their identifiers have in BiGG, VMH, KEGG or MetaCyc, so a group may be only a fragment of its pathway.

1. P1,P3-bis(5'-adenosyl)-triphosphate adenylohydrolase, EC 3.6.1.29
   5',5'''-diadenosine triphosphate + H2O ⇌ ADP + AMP  (mitochondrion)
   Genes: AFUA_2G11700

2. APS:ATP adenylyltransferase, EC 2.7.7.53
   5'-adenylyl sulfate + ATP ⇌ sulfate + P(1),P(4)-bis(5'-adenosyl) tetraphosphate  (cytoplasm)
   Genes: AFUA_7G06981 or AFUA_8G05000 or AFUA_5G14690

3. 1-(5'-Phosphoribosyl)-5-amino-4-imidazolecarboxamide:pyrophosphate phosphoribosyltransferase, EC 2.4.2.7
   5-Amino-4-imidazolecarboxyamide + 5-phospho-alpha-D-ribose 1-diphosphate → 5-amino-1-(5-phospho-D-ribosyl)imidazole-4-carboxamide + diphosphate  (cytoplasm)
   Genes: AFUA_7G02310

4. 5'-Phosphoribosylformylglycinamide:L-glutamine amido-ligase (ADP-forming), EC 6.3.5.3
   H2O + ATP + L-glutamine + 5'-Phosphoribosyl-N-formylglycinamide → 2-(Formamido)-N1-(5'-phosphoribosyl)acetamidine + ADP + phosphate + L-glutamate  (cytoplasm)
   Genes: AFUA_5G02720

5. 2-(Formamido)-N1-(5-phosphoribosyl)acetamidine cyclo-ligase (ADP-forming), EC 6.3.3.1
   2-(Formamido)-N1-(5'-phosphoribosyl)acetamidine + ATP → ADP + phosphate + 5-amino-1-(5-phospho-D-ribosyl)imidazole  (cytoplasm)
   Genes: AFUA_6G04730

6. 1-(5-phospho-D-ribosyl)-5-amino-4-imidazolecarboxylate carboxy-lyase, EC 4.1.1.21
   5-amino-1-(5-phospho-D-ribosyl)imidazole + CO2 ⇌ 1-(5-Phospho-D-ribosyl)-5-amino-4-imidazolecarboxylate  (cytoplasm)
   Genes: AFUA_4G12600

7. 1-(5-Phosphoribosyl)-5-amino-4-carboxyimidazole:L-aspartate ligase (ADP-forming), EC 6.3.2.6
   ATP + L-aspartate + 1-(5-Phospho-D-ribosyl)-5-amino-4-imidazolecarboxylate → ADP + phosphate + 1-(5'-Phosphoribosyl)-5-amino-4-(N-succinocarboxamide)-imidazole  (cytoplasm)
   Genes: AFUA_3G06210

8. 1-(5-phospho-D-ribosyl)-5-amino-4-imidazolecarboxylate carboxy-lyase, EC 4.1.1.21
   5-amino-1-(5-phospho-D-ribosyl)imidazole + H2O + ATP + CO2 → 1-(5-Phospho-D-ribosyl)-5-amino-4-imidazolecarboxylate + ADP + phosphate  (cytoplasm)
   Genes: AFUA_4G12600

9. ATP:AMP phosphotransferase, EC 2.7.4.3
   ATP + AMP → 2 ADP  (cytoplasm)
   Genes: AFUA_1G07530 or AFUA_5G05570

10. ATP:AMP phosphotransferase, EC 2.7.4.3
   ATP + AMP → 2 ADP  (mitochondrion)
   Genes: AFUA_1G03420

11. ADP:ATP adenylyltransferase, EC 2.7.7.53
   ATP + ADP → P(1),P(4)-bis(5'-adenosyl) tetraphosphate + phosphate  (cytoplasm)
   Genes: AFUA_7G06981 or AFUA_8G05000 or AFUA_5G14690

12. Guanine aminohydrolase, EC 3.5.4.3
   H2O + guanine → xanthine + NH3  (cytoplasm)
   Genes: AFUA_6G10210 or AFUA_4G03770

13. ATP:IDP phosphotransferase, EC 2.7.4.6
   ATP + IDP → ADP + ITP  (cytoplasm)
   Genes: AFUA_5G03490

14. ADP-ribose ribophosphohydrolase, EC 3.6.1.13, 3.6.1.21, 3.6.1.53, 3.6.1.-
   5-deoxy-D-ribofuranos-5-yl-ADP + H2O → D-ribose 5-phosphate + AMP  (nucleus)
   Genes: AFUA_5G08240

15. guanosine 3'-diphosphate 5'-triphosphate 5'-phosphohydrolase, EC 3.6.1.11, 3.6.1.40
   guanosine 3'-diphosphate 5'-triphosphate + H2O ⇌ guanosine 3',5'-bis(diphosphate) + phosphate  (mitochondrion)
   Genes: AFUA_5G03410

16. urate:oxygen oxidoreductase, EC 1.7.3.3
   urate + H2O + oxygen → H2O2 + 5-hydroxyisourate  (cytoplasm)
   Genes: AFUA_2G10520

17. 5-hydroxyisourate amidohydrolase, EC 3.5.2.17
   5-hydroxyisourate + H2O ⇌ 5-Hydroxy-2-oxo-4-ureido-2,5-dihydro-1H-imidazole-5-carboxylate  (cytoplasm)
   Genes: AFUA_3G11340

18. ATP:dAMP phosphotransferase, EC 2.7.4.3, 2.7.4.11
   ATP + dAMP → ADP + dADP  (cytoplasm)
   Genes: AFUA_5G05570

19. 5-hydroxyisourate amidohydrolase, EC 3.5.2.17
   5-hydroxyisourate + H2O ⇌ 5-Hydroxy-2-oxo-4-ureido-2,5-dihydro-1H-imidazole-5-carboxylate  (nucleus)
   Genes: AFUA_3G11340

20. (S)-allantoin amidohydrolase, EC 3.5.2.5
   (S)(+)-Allantoin + H2O ⇌ allantoate  (cytoplasm)
   Genes: AFUA_2G02250

21. (S)-allantoin amidohydrolase, EC 3.5.2.5
   (S)(+)-Allantoin + H2O ⇌ allantoate  (mitochondrion)
   Genes: AFUA_2G02250

22. GTP diphosphate-lyase (cyclizing; 3',5'-cyclic-GMP-forming), EC 4.6.1.1, 4.6.1.2
   GTP ⇌ 3',5'-cyclic GMP + diphosphate  (nucleus)
   Genes: AFUA_6G08520

Genes: AFUA_2G11700, AFUA_7G06981, AFUA_8G05000, AFUA_5G14690, AFUA_7G02310, AFUA_4G12600, AFUA_5G02720, AFUA_1G07530, AFUA_5G05570, AFUA_1G03420, AFUA_6G10210, AFUA_4G03770, AFUA_5G03490, AFUA_6G04730, AFUA_3G06210, AFUA_5G08240, AFUA_5G03410, AFUA_2G10520, AFUA_3G11340, AFUA_2G02250, AFUA_6G08520

Subsystem: Purine metabolism